Siroheme biosynthesis in Vitreimonas silvestris

Class: Porphyrin-containing compound metabolism. Proteins placed by automatic annotation (unreviewed entries).

Other members. Genes: sirC (DSM104635_03089, A0A6I6MPY8), cysG (DSM104635_03090, A0A6I6MX80)
